Gut microbiome atlas model msp_0664: Transport
Organism: unclassified Ruminococcaceae (metagenomic species pangenome msp_0664)
155 reactions.
The model file names no subsystems; reactions are grouped by the subsystem or pathway that their identifiers have in BiGG, VMH, KEGG or MetaCyc, so a group may be only a fragment of its pathway.

1. cytochrome-c reductase (ubiquinol8: 4 protons translocated) (rxn13689), EC 1.10.2.2
   2 H+ [cytosol] + 2 Cytochrome c3+ [cytosol] + Ubiquinol-8 [cytosol] => 2 Cytochrome c2+ [cytosol] + Ubiquinone-8 [cytosol] + 4 H+ [extracellularC]

2. t_Cl
   Cl- [boundary] <=> Cl- [cytosol]

3. t_Sulfate
   Sulfate [boundary] <=> Sulfate [cytosol]

4. t_Cu2+
   Cu2+ [boundary] <=> Cu2+ [cytosol]

5. t_Mg
   Mg [boundary] <=> Mg [cytosol]

6. t_Ca2+
   Ca2+ [boundary] <=> Ca2+ [cytosol]

7. t_NH3
   NH3 [boundary] <=> NH3 [cytosol]

8. t_H2O
   H2O [boundary] <=> H2O [cytosol]

9. t_Biomass
   Biomass [boundary] <=> Biomass [cytosol]

10. t_Butyrate
   Butyrate [boundary] <=> Butyrate [cytosol]

11. t_D-Lactate
   D-Lactate [boundary] <=> D-Lactate [cytosol]

12. t_Ethanol
   Ethanol [boundary] <=> Ethanol [cytosol]

13. t_Formate
   Formate [boundary] <=> Formate [cytosol]

14. t_H2
   H2 [boundary] <=> H2 [cytosol]

15. t_L-Lactate
   L-Lactate [boundary] <=> L-Lactate [cytosol]

16. t_Nitrite
   Nitrite [boundary] <=> Nitrite [cytosol]

17. t_Phosphate
   Phosphate [boundary] <=> Phosphate [cytosol]

18. t_Propionate
   Propionate [boundary] <=> Propionate [cytosol]

19. t_O2
   O2 [boundary] <=> O2 [cytosol]

20. t_D-Glucose
   D-Glucose [boundary] <=> D-Glucose [cytosol]

21. t_CO2
   CO2 [boundary] <=> CO2 [cytosol]

22. t_Acetate
   Acetate [boundary] <=> Acetate [cytosol]

23. t_Succinate
   Succinate [boundary] <=> Succinate [cytosol]

24. t_(S,S)-2,3-Butanediol
   (S,S)-2,3-Butanediol [boundary] <=> (S,S)-2,3-Butanediol [cytosol]

25. t_BDOH
   BDOH [boundary] <=> BDOH [cytosol]

26. t_H2S
   H2S [boundary] <=> H2S [cytosol]

27. t_Fe2
   Fe2+ [boundary] <=> Fe2+ [cytosol]

28. t_fe3
   fe3 [boundary] <=> fe3 [cytosol]

29. t_Acetaldehyde
   Acetaldehyde [boundary] <=> Acetaldehyde [cytosol]

30. t_Adenosine
   Adenosine [boundary] <=> Adenosine [cytosol]

31. t_AMP
   AMP [boundary] <=> AMP [cytosol]

32. t_Amylotriose
   Amylotriose [boundary] <=> Amylotriose [cytosol]

33. t_BIOT
   BIOT [boundary] <=> BIOT [cytosol]

34. t_Choline
   Choline [boundary] <=> Choline [cytosol]

35. t_Cytidine
   Cytidine [boundary] <=> Cytidine [cytosol]

36. t_Cytosine
   Cytosine [boundary] <=> Cytosine [cytosol]

37. t_DAlanine
   D-Alanine [boundary] <=> D-Alanine [cytosol]

38. t_Deoxycytidine
   Deoxycytidine [boundary] <=> Deoxycytidine [cytosol]

39. t_Deoxyguanosine
   Deoxyguanosine [boundary] <=> Deoxyguanosine [cytosol]

40. t_Deoxyuridine
   Deoxyuridine [boundary] <=> Deoxyuridine [cytosol]

41. t_DRibose
   D-Ribose [boundary] <=> D-Ribose [cytosol]

42. t_Glycerol
   Glycerol [boundary] <=> Glycerol [cytosol]

43. t_GSH
   GSH [boundary] <=> GSH [cytosol]

44. t_Guanine
   Guanine [boundary] <=> Guanine [cytosol]

45. t_H2S2O3
   H2S2O3 [boundary] <=> H2S2O3 [cytosol]

46. t_Heme
   Heme [boundary] <=> Heme [cytosol]

47. t_Homocysteine
   Homocysteine [boundary] <=> Homocysteine [cytosol]

48. t_HYXN
   HYXN [boundary] <=> HYXN [cytosol]

49. t_LACT
   LACT [boundary] <=> LACT [cytosol]

50. t_LAlanine
   L-Alanine [boundary] <=> L-Alanine [cytosol]

51. t_LArabinose
   L-Arabinose [boundary] <=> L-Arabinose [cytosol]

52. t_LArginine
   L-Arginine [boundary] <=> L-Arginine [cytosol]

53. t_LAsparagine
   L-Asparagine [boundary] <=> L-Asparagine [cytosol]

54. t_LAspartate
   L-Aspartate [boundary] <=> L-Aspartate [cytosol]

55. t_LCysteine
   L-Cysteine [boundary] <=> L-Cysteine [cytosol]

56. t_LGlutamate
   L-Glutamate [boundary] <=> L-Glutamate [cytosol]

57. t_LGlutamine
   L-Glutamine [boundary] <=> L-Glutamine [cytosol]

58. t_LHistidine
   L-Histidine [boundary] <=> L-Histidine [cytosol]

59. t_LInositol
   L-Inositol [boundary] <=> L-Inositol [cytosol]

60. t_LIsoleucine
   L-Isoleucine [boundary] <=> L-Isoleucine [cytosol]

61. t_LLeucine
   L-Leucine [boundary] <=> L-Leucine [cytosol]

62. t_LLysine
   L-Lysine [boundary] <=> L-Lysine [cytosol]

63. t_LMethionine
   L-Methionine [boundary] <=> L-Methionine [cytosol]

64. t_LPhenylalanine
   L-Phenylalanine [boundary] <=> L-Phenylalanine [cytosol]

65. t_LThreonine
   L-Threonine [boundary] <=> L-Threonine [cytosol]

66. t_LTryptophan
   L-Tryptophan [boundary] <=> L-Tryptophan [cytosol]

67. t_LTyrosine
   L-Tyrosine [boundary] <=> L-Tyrosine [cytosol]

68. t_LValine
   L-Valine [boundary] <=> L-Valine [cytosol]

69. t_Maltose
   Maltose [boundary] <=> Maltose [cytosol]

70. t_Niacin
   Niacin [boundary] <=> Niacin [cytosol]

71. t_Ornithine
   Ornithine [boundary] <=> Ornithine [cytosol]

72. t_PPi
   PPi [boundary] <=> PPi [cytosol]

73. t_XAN
   XAN [boundary] <=> XAN [cytosol]

74. t_(R)3Hydroxybutanoate
   (R)-3-Hydroxybutanoate [boundary] <=> (R)-3-Hydroxybutanoate [cytosol]

75. t_5Deoxyadenosine
   5'-Deoxyadenosine [boundary] <=> 5'-Deoxyadenosine [cytosol]

76. t_Acetoacetate
   Acetoacetate [boundary] <=> Acetoacetate [cytosol]

77. t_BET
   BET [boundary] <=> BET [cytosol]

78. t_Calomide
   Calomide [boundary] <=> Calomide [cytosol]

79. t_Cbl
   Cbl [boundary] <=> Cbl [cytosol]

80. t_Citrate
   Citrate [boundary] <=> Citrate [cytosol]

81. t_CysGly
   Cys-Gly [boundary] <=> Cys-Gly [cytosol]

82. t_Dulcose
   Dulcose [boundary] <=> Dulcose [cytosol]

83. t_Glycine
   Glycine [boundary] <=> Glycine [cytosol]

84. t_Glycolaldehyde
   Glycolaldehyde [boundary] <=> Glycolaldehyde [cytosol]

85. t_LProline
   L-Proline [boundary] <=> L-Proline [cytosol]

86. t_Maltohexaose
   Maltohexaose [boundary] <=> Maltohexaose [cytosol]

87. t_Methanol
   Methanol [boundary] <=> Methanol [cytosol]

88. t_NAcetylDglucosamine
   N-Acetyl-D-glucosamine [boundary] <=> N-Acetyl-D-glucosamine [cytosol]

89. t_Putrescine
   Putrescine [boundary] <=> Putrescine [cytosol]

90. t_Pyridoxal
   Pyridoxal [boundary] <=> Pyridoxal [cytosol]

91. t_Riboflavin
   Riboflavin [boundary] <=> Riboflavin [cytosol]

92. t_Sorbitol
   Sorbitol [boundary] <=> Sorbitol [cytosol]

93. t_Spermidine
   Spermidine [boundary] <=> Spermidine [cytosol]

94. t_Sucrose
   Sucrose [boundary] <=> Sucrose [cytosol]

95. t_Thiamin
   Thiamin [boundary] <=> Thiamin [cytosol]

96. t_Uracil
   Uracil [boundary] <=> Uracil [cytosol]

97. t_Uridine
   Uridine [boundary] <=> Uridine [cytosol]

98. t_Mn2+
   Mn2+ [boundary] <=> Mn2+ [cytosol]

99. t_Formaldehyde
   Formaldehyde [boundary] <=> Formaldehyde [cytosol]

100. t_Fumarate
   Fumarate [boundary] <=> Fumarate [cytosol]

101. t_Oxidized glutathione
   Oxidized glutathione [boundary] <=> Oxidized glutathione [cytosol]

102. t_Adenine
   Adenine [boundary] <=> Adenine [cytosol]

103. t_Nicotinamide
   Nicotinamide [boundary] <=> Nicotinamide [cytosol]

104. t_Co2+
   Co2+ [boundary] <=> Co2+ [cytosol]

105. t_D-Glutamate
   D-Glutamate [boundary] <=> D-Glutamate [cytosol]

106. t_Nitrate
   Nitrate [boundary] <=> Nitrate [cytosol]

107. t_Chorismate
   Chorismate [boundary] <=> Chorismate [cytosol]

108. t_Folate
   Folate [boundary] <=> Folate [cytosol]

109. t_N-Acetyl-D-mannosamine
   N-Acetyl-D-mannosamine [boundary] <=> N-Acetyl-D-mannosamine [cytosol]

110. t_Siroheme
   Siroheme [boundary] <=> Siroheme [cytosol]

111. t_Menaquinone 7
   Menaquinone 7 [boundary] <=> Menaquinone 7 [cytosol]

112. NADH dehydrogenase (menaquinone-7 & 4 protons) (rxn13727), EC 1.6.5.3
   NADH [cytosol] + 5 H+ [cytosol] + Menaquinone 7 [cytosol] => NAD [cytosol] + mql7 [cytosol] + 4 H+ [extracellularC]

113. cytochrome-c reductase (menaquinol 7: 3 protons) (rxn10044), EC 1.10.2.2
   H+ [cytosol] + 2 Cytochrome c3+ [cytosol] + mql7 [cytosol] => 2 Cytochrome c2+ [cytosol] + Menaquinone 7 [cytosol] + 3 H+ [extracellularC]

114. NADH dehydrogenase (Menaquinone 7 & 2 protons) (rxn12665)
   NADH [cytosol] + 3 H+ [cytosol] + Menaquinone 7 [cytosol] => NAD [cytosol] + mql7 [cytosol] + 2 H+ [extracellularC]

115. t_2-Demethylmenaquinone 8
   2-Demethylmenaquinone 8 [boundary] <=> 2-Demethylmenaquinone 8 [cytosol]

116. NADH dehydrogenase (demethylmenaquinone-8 & 3 protons) (periplasm) (rxn08974), EC 1.6.5.3
   NADH [cytosol] + 2-Demethylmenaquinone 8 [cytosol] + H+ [extracellularC] => NAD [cytosol] + 2-Demethylmenaquinol 8 [cytosol]

117. NADH dehydrogenase (demethylmenaquinone-8 & 2.8 protons) (rxn10124), EC 1.6.5.3
   NADH [cytosol] + 3.8 H+ [cytosol] + 2-Demethylmenaquinone 8 [cytosol] => NAD [cytosol] + 2-Demethylmenaquinol 8 [cytosol] + 2.8 H+ [extracellularC]

118. t_Menaquinone 8
   Menaquinone 8 [boundary] <=> Menaquinone 8 [cytosol]

119. NADH dehydrogenase (menaquinone-8 & 3 protons) (periplasm) (rxn08973), EC 1.6.5.3
   NADH [cytosol] + 4 H+ [cytosol] + Menaquinone 8 [cytosol] => NAD [cytosol] + Menaquinol 8 [cytosol] + 3 H+ [extracellularC]

120. NADH dehydrogenase (menaquinone-8 & 2 protons) (rxn10123), EC 1.6.5.3
   NADH [cytosol] + 3 H+ [cytosol] + Menaquinone 8 [cytosol] => NAD [cytosol] + Menaquinol 8 [cytosol] + 2 H+ [extracellularC]

121. t_Ubiquinone-8
   Ubiquinone-8 [boundary] <=> Ubiquinone-8 [cytosol]

122. t_2-Oxobutyrate
   2-Oxobutyrate [boundary] <=> 2-Oxobutyrate [cytosol]

123. t_3MOP
   3MOP [boundary] <=> 3MOP [cytosol]

124. t_ABEE
   ABEE [boundary] <=> ABEE [cytosol]

125. t_Neu5Ac
   Neu5Ac [boundary] <=> Neu5Ac [cytosol]

126. t_Glycerol-3-phosphate
   Glycerol-3-phosphate [boundary] <=> Glycerol-3-phosphate [cytosol]

127. t_H+
   H+ [boundary] <=> H+ [cytosol]

128. t_indol
   indol [boundary] <=> indol [cytosol]

129. t_Nicotinamide ribonucleotide
   Nicotinamide ribonucleotide [boundary] <=> Nicotinamide ribonucleotide [cytosol]

130. t_PAN
   PAN [boundary] <=> PAN [cytosol]

131. t_Pyridoxal phosphate
   Pyridoxal phosphate [boundary] <=> Pyridoxal phosphate [cytosol]

132. t_Zn2+
   Zn2+ [boundary] <=> Zn2+ [cytosol]

133. t_1,2-Diacyl-sn-glycerol dioctadecanoyl
   1,2-Diacyl-sn-glycerol dioctadecanoyl [boundary] <=> 1,2-Diacyl-sn-glycerol dioctadecanoyl [cytosol]

134. t_meso-2,6-Diaminopimelate
   meso-2,6-Diaminopimelate [boundary] <=> meso-2,6-Diaminopimelate [cytosol]

135. t_L-Serine
   L-Serine [boundary] <=> L-Serine [cytosol]

136. t_D-Fructose
   D-Fructose [boundary] <=> D-Fructose [cytosol]

137. t_D-Mannose
   D-Mannose [boundary] <=> D-Mannose [cytosol]

138. t_beta D-Galactose
   beta D-Galactose [boundary] <=> beta D-Galactose [cytosol]

139. t_L-Fucose
   L-Fucose [boundary] <=> L-Fucose [cytosol]

140. t_Arabinan
   Arabinan [boundary] <=> Arabinan [cytosol]

141. t_Starch
   Starch [boundary] <=> Starch [cytosol]

142. t_octanoate
   octanoate [boundary] <=> octanoate [cytosol]

143. t_Melibiose
   Melibiose [boundary] <=> Melibiose [cytosol]

144. t_Amylose
   Amylose [boundary] <=> Amylose [cytosol]

145. t_Raffinose_Melitose
   Melitose [boundary] <=> Melitose [cytosol]

146. t_Isovaleric_acid
   Isovaleric acid [boundary] <=> Isovaleric acid [cytosol]

147. t_H2O2
   H2O2 [boundary] <=> H2O2 [cytosol]

148. t_Nitric_oxide
   NO [boundary] <=> NO [cytosol]

149. NADH dehydrogenase (ubiquinone-8 & 3 protons) (periplasm) (rxn08972), EC 1.6.5.3
   NADH [cytosol] + 4 H+ [cytosol] + Ubiquinone-8 [cytosol] => NAD [cytosol] + Ubiquinol-8 [cytosol] + 3 H+ [extracellularC]

150. NADH:ubiquinone oxidoreductase (rxn06111), EC 1.6.5.3, 1.6.99.3
   QH2 [cytosol] => Q [cytosol] + 2 H+ [extracellularC]

151. NADH dehydrogenase (ubiquinone-8 & 4 protons) (rxn13726), EC 1.6.5.3
   NADH [cytosol] + 5 H+ [cytosol] + Ubiquinone-8 [cytosol] => NAD [cytosol] + Ubiquinol-8 [cytosol] + 4 H+ [extracellularC]

152. NADH dehydrogenase (methylmenaquinone-7 & 4 protons) (rxn13729), EC 1.6.5.3
   NADH [cytosol] + 5 H+ [cytosol] + methylmenaquinone 7 [cytosol] => NAD [cytosol] + methymenaquinol 7 [cytosol] + 4 H+ [extracellularC]

153. NADH dehydrogenase (ubiquinone-8 & 3.5 protons) (rxn10122), EC 1.6.5.3
   NADH [cytosol] + 4.5 H+ [cytosol] + Ubiquinone-8 [cytosol] => NAD [cytosol] + Ubiquinol-8 [cytosol] + 3.5 H+ [extracellularC]

154. t_Sulfite
   Sulfite [boundary] <=> Sulfite [cytosol]

155. ubiquinol-6 cytochrome c reductase (rxn09526)
   1.5 H+ [cytosol] + 2 Cytochrome c3+ [cytosol] + Ubiquinol-6 [cytosol] => 2 Cytochrome c2+ [cytosol] + Ubiquinone-6 [cytosol] + 3.5 H+ [extracellularC]